# Sulfur relay system - Mycoplasma feriruminatoris
KEGG pathway mfer04122
Organism: Mycoplasma feriruminatoris (Prokaryotes > Bacteria > Mycoplasmatota > Mycoplasma)
The steps and any description are KEGG's general ones. This genome's genes are matched to them by orthology.
Class: Genetic Information Processing > Folding, sorting and degradation

Genes:
- trmU (D500_00521): tRNA(5-methylaminomethyl-2-thiouridylate)-methyltransferase [K00566; EC 2.8.1.13]
- thiI (D500_00665): tRNA sulfurtransferase ThiI [K03151; EC 2.8.1.4]
